# Protein translocation > nucleus > nucleocytoplasmic transport > nuclear pore complex (NPC) > outer ring > scaffold nucleoporin (NUP43)

Organism: Selaginella moellendorffii
Source: MapMan bin assignment (PLAZA 5.0)

Genes assigned to this bin (1):
- SMO367G0193

Identifier: 23.5.1.1.1.6
Parent bin: Protein translocation > nucleus > nucleocytoplasmic transport > nuclear pore complex (NPC) > outer ring
